Photosynthesis > photophosphorylation > chlororespiration > NADH dehydrogenase-like (NDH) complex > assembly and maintenance > assembly factor (CRR3)
Oropetium thomaeum, MapMan bin assignment (PLAZA 5.0)

Identifier: 1.1.8.1.6.4
Parent bin: Photosynthesis > photophosphorylation > chlororespiration > NADH dehydrogenase-like (NDH) complex > assembly and maintenance

Genes assigned to this bin (1):
- Ot_Chr2_g06172
